L-arginine biosynthesis in Simplicispira hankyongi

Class: Amino-acid biosynthesis. Proteins placed by automatic annotation (unreviewed entries).

Sub-pathway: N(2)-acetyl-L-ornithine from L-glutamate
Step 1 of 4: amino-acid N-acetyltransferase (EC 2.3.1.1). Genes: argA (D3F03_00905, A0A398C7I7)
  L-glutamate + acetyl-CoA = N-acetyl-L-glutamate + CoA + H(+) [RHEA:24292]
Step 1 of 4: amino-acid N-acetyltransferase (EC 2.3.1.1); glutamate N-acetyltransferase (EC 2.3.1.35). Genes: argJ (D3F03_09525, A0A398C9Z3)
  L-glutamate + acetyl-CoA = N-acetyl-L-glutamate + CoA + H(+) [RHEA:24292]
  N(2)-acetyl-L-ornithine + L-glutamate = N-acetyl-L-glutamate + L-ornithine [RHEA:15349]
Step 2 of 4: acetylglutamate kinase (EC 2.7.2.8). Genes: argB (D3F03_10380, A0A398CEK3)
  N-acetyl-L-glutamate + ATP = N-acetyl-L-glutamyl 5-phosphate + ADP [RHEA:14629]
Step 3 of 4: N-acetyl-gamma-glutamyl-phosphate reductase (EC 1.2.1.38). Genes: argC (D3F03_12770, A0A398C833)
  N-acetyl-L-glutamate 5-semialdehyde + phosphate + NADP(+) = N-acetyl-L-glutamyl 5-phosphate + NADPH + H(+) [RHEA:21588]
Step 4 of 4: acetylornithine transaminase (EC 2.6.1.11). Genes: argD (D3F03_05075, A0A398CLG0)
  N(2)-acetyl-L-ornithine + 2-oxoglutarate = N-acetyl-L-glutamate 5-semialdehyde + L-glutamate [RHEA:18049]

Sub-pathway: carbamoyl phosphate from bicarbonate
Step 1 of 1: carbamoyl-phosphate synthase (glutamine-hydrolyzing) (EC 6.3.5.5). Genes: carA (D3F03_16180, A0A398CDZ4)
  hydrogencarbonate + L-glutamine + 2 ATP + H2O = carbamoyl phosphate + L-glutamate + 2 ADP + phosphate + 2 H(+) [RHEA:18633]
  L-glutamine + H2O = L-glutamate + NH4(+) [RHEA:15889]
Step 1 of 1: carbamoyl-phosphate synthase (glutamine-hydrolyzing) (EC 6.3.5.5); carbamoyl-phosphate synthase (ammonia) (EC 6.3.4.16). Genes: carB (D3F03_16190, A0A398C9N7)
  hydrogencarbonate + L-glutamine + 2 ATP + H2O = carbamoyl phosphate + L-glutamate + 2 ADP + phosphate + 2 H(+) [RHEA:18633]
  hydrogencarbonate + NH4(+) + 2 ATP = carbamoyl phosphate + 2 ADP + phosphate + 2 H(+) [RHEA:18029]

Sub-pathway: L-arginine from L-ornithine and carbamoyl phosphate
Step 1 of 3: ornithine carbamoyltransferase (EC 2.1.3.3). Genes: argF (D3F03_05080, A0A398CBP7)
  carbamoyl phosphate + L-ornithine = L-citrulline + phosphate + H(+) [RHEA:19513]
Step 2 of 3: argininosuccinate synthase (EC 6.3.4.5). Genes: argG (D3F03_16510, A0A398C1Q0)
  L-citrulline + L-aspartate + ATP = 2-(N(omega)-L-arginino)succinate + AMP + diphosphate + H(+) [RHEA:10932]
Step 3 of 3: argininosuccinate lyase (EC 4.3.2.1). Genes: argH (D3F03_08430, A0A398CBH0)
  2-(N(omega)-L-arginino)succinate = fumarate + L-arginine [RHEA:24020]
